# Arginine and proline metabolism - Desulfuromonas soudanensis
KEGG pathway des00330
Organism: Desulfuromonas soudanensis (Prokaryotes > Bacteria > Thermodesulfobacteriota > Desulfuromonas)
Projected from a reference pathway through KEGG orthologs, so not all of it need apply to this organism.
Class: Metabolism > Amino acid metabolism

## Proline biosynthesis, glutamate => proline (module M00015, complete in this genome)
1) L-Glutamate => L-Glutamyl 5-phosphate. ATP + L-Glutamate <=> ADP + L-Glutamyl 5-phosphate (R00239, EC 2.7.2.11). Catalysed by glutamate 5-kinase: proB (DSOUD_0499).
2) L-Glutamyl 5-phosphate => L-Glutamate 5-semialdehyde. L-Glutamate 5-semialdehyde + Orthophosphate + NADP+ <=> L-Glutamyl 5-phosphate + NADPH + H+ (R03313, EC 1.2.1.41). Catalysed by glutamate-5-semialdehyde dehydrogenase: proA (DSOUD_0498).
3) L-Glutamate 5-semialdehyde <=> (S)-1-Pyrroline-5-carboxylate. L-Glutamate 5-semialdehyde <=> (S)-1-Pyrroline-5-carboxylate + H2O (R03314). Non-enzymatic.
4) (S)-1-Pyrroline-5-carboxylate <=> L-Proline. L-Proline + NADP+ <=> (S)-1-Pyrroline-5-carboxylate + NADPH + H+ (R01251, EC 1.5.1.2). Catalysed by pyrroline-5-carboxylate reductase: proC (DSOUD_0713).

## Polyamine biosynthesis, arginine => agmatine => putrescine => spermidine (module M00133, partly present)
1) L-Arginine => Agmatine. L-Arginine <=> Agmatine + CO2 (R00566, EC 4.1.1.19). Catalysed by arginine decarboxylase: speA (DSOUD_0710); arginine decarboxylase: DSOUD_0712.
2) Agmatine => Putrescine. Reaction R01157. No gene is listed for this step.
3) New starting compound: S-Adenosyl-L-methionine => S-Adenosylmethioninamine. S-Adenosyl-L-methionine + H+ <=> S-Adenosylmethioninamine + CO2 (R00178, EC 4.1.1.50). Catalysed by S-adenosylmethionine decarboxylase: DSOUD_2974.
4) S-Adenosylmethioninamine + Putrescine => Spermidine. S-Adenosylmethioninamine + Putrescine <=> 5'-Methylthioadenosine + Spermidine (R01920, EC 2.5.1.16). Catalysed by spermidine synthase: DSOUD_0711.

## Proline metabolism (module M00972, partly present)
1) L-Ornithine <=> L-Glutamate 5-semialdehyde. Reaction R00667. No gene is listed for this step.
2) L-Glutamate 5-semialdehyde <=> (S)-1-Pyrroline-5-carboxylate. L-Glutamate 5-semialdehyde <=> (S)-1-Pyrroline-5-carboxylate + H2O (R03314). Non-enzymatic.
3) (S)-1-Pyrroline-5-carboxylate <=> L-Proline. L-Proline + NAD+ <=> (S)-1-Pyrroline-5-carboxylate + NADH + H+ (R01248, EC 1.5.1.2). Catalysed by pyrroline-5-carboxylate reductase: proC. Alternatively: Reaction R01251 (proC), as in step 4 of module M00015.
4) L-Proline => (S)-1-Pyrroline-5-carboxylate. L-Proline + Quinone <=> (S)-1-Pyrroline-5-carboxylate + Hydroquinone (R01253, EC 1.5.5.2). Catalysed by proline dehydrogenase: DSOUD_2012.

## Further reactions
N-Carbamoylputrescine => Putrescine. N-Carbamoylputrescine + H2O <=> Putrescine + CO2 + Ammonia (R01152, EC 3.5.1.53). Catalysed by N-carbamoylputrescine amidase: aguB (DSOUD_2183).
Creatinine <=> Creatine. Creatinine + H2O <=> Creatine (R01884, EC 3.5.2.10). Catalysed by creatinine amidohydrolase: DSOUD_1948.
L-1-Pyrroline-3-hydroxy-5-carboxylate => Hydroxyproline. Hydroxyproline + NAD+ <=> L-1-Pyrroline-3-hydroxy-5-carboxylate + NADH + H+ (R03291, EC 1.5.1.2). Catalysed by pyrroline-5-carboxylate reductase: proC.
L-1-Pyrroline-3-hydroxy-5-carboxylate => Hydroxyproline. Hydroxyproline + NADP+ <=> L-1-Pyrroline-3-hydroxy-5-carboxylate + NADPH + H+ (R03293, EC 1.5.1.2). Catalysed by pyrroline-5-carboxylate reductase: proC.
L-erythro-4-Hydroxyglutamate => (4R)-4-Hydroxy-2-oxoglutarate. L-erythro-4-Hydroxyglutamate + 2-Oxoglutarate <=> (4R)-4-Hydroxy-2-oxoglutarate + L-Glutamate (R05052, EC 2.6.1.1). Catalysed by aspartate aminotransferase: DSOUD_1379.

## Other genes on the map
DSOUD_1795: hypothetical protein [K28013; EC 4.3.1.12]

## Compounds on the reference map, across all species
Peptide; S-Adenosyl-L-methionine; Pyruvate; L-Glutamate; Glyoxylate; L-Arginine; L-Ornithine; Urea; Putrescine; L-Proline; Agmatine; Sarcosine; p-Coumaroyl-CoA; Creatine; Spermidine; 4-Aminobutanoate; Feruloyl-CoA; 5-Aminopentanoate; N-Carbamoylputrescine; L-Aspartate 4-semialdehyde; Nitric oxide; 4-Aminobutyraldehyde; Guanidinoacetate; Spermine; D-Proline; Creatinine; Homocarnosine; 1,3-Diaminopropane; 4-Guanidinobutanoate; N-Carbamoylsarcosine; 5-Amino-2-oxopentanoic acid; S-Adenosylmethioninamine; Hydroxyproline; L-Glutamate 5-semialdehyde; N-Acetyl-L-glutamate 5-semialdehyde; Nopaline; Phosphocreatine; N-Methylhydantoin; 4-Guanidinobutanal; N-Acetylputrescine; 4-Acetamidobutanoate; 4-Guanidinobutanamide; Phosphoguanidinoacetate; L-Glutamyl 5-phosphate; N2-Succinyl-L-arginine; Norspermidine; N2-Succinyl-L-ornithine; 1-Pyrroline-2-carboxylate; 5-Guanidino-2-oxopentanoate; (S)-1-Pyrroline-5-carboxylate; Octopine; L-1-Pyrroline-3-hydroxy-5-carboxylate; trans-3-Hydroxy-L-proline; N-Succinyl-L-glutamate; N-Succinyl-L-glutamate 5-semialdehyde; N(omega)-Hydroxyarginine; N4-Acetylaminobutanal; L-4-Hydroxyglutamate semialdehyde; L-Arginine phosphate; (4R)-4-Hydroxy-2-oxoglutarate; L-erythro-4-Hydroxyglutamate; Feruloylputrescine; gamma-L-Glutamylputrescine; gamma-Glutamyl-gamma-aminobutyraldehyde; 4-(L-gamma-Glutamylamino)butanoate; Carboxyspermidine; Carboxynorspermidine; p-Coumaroylputrescine; cis-3-Hydroxy-L-proline

## Modules complete in this genome
Proline biosynthesis, glutamate => proline (M00015)

## Related pathways
Citrate cycle (TCA cycle); Arginine biosynthesis; Alanine, aspartate and glutamate metabolism; Glycine, serine and threonine metabolism; Cysteine and methionine metabolism; Lysine degradation; beta-Alanine metabolism; D-Amino acid metabolism; Glutathione metabolism; Glyoxylate and dicarboxylate metabolism; Butanoate metabolism; Pantothenate and CoA biosynthesis
